Cell wall organisation > pectin > rhamnogalacturonan II > biosynthesis
Manihot esculenta, MapMan bin assignment (MapMan store resource 540)

Identifier: 21.3.3.1
Parent bin: Cell wall organisation > pectin > rhamnogalacturonan II
Child terms with annotated genes: Cell wall organisation > pectin > rhamnogalacturonan II > biosynthesis > 1,3-alpha-D-xylosyltransferase (2); Cell wall organisation > pectin > rhamnogalacturonan II > biosynthesis > 2-keto-3-deoxymanno-octulosonic acid (KDO) biosynthesis (3); Cell wall organisation > pectin > rhamnogalacturonan II > biosynthesis > glycosyl transferase (SIA) (2)

Cell wall organisation > pectin > rhamnogalacturonan II > biosynthesis > 1,3-alpha-D-xylosyltransferase (2):
- LOC110616243 (UDP-D-xylose:L-fucose alpha-1,3-D-xylosyltransferase MGP4)
- LOC110617579 (UDP-D-xylose:L-fucose alpha-1,3-D-xylosyltransferase MGP4)

Cell wall organisation > pectin > rhamnogalacturonan II > biosynthesis > 2-keto-3-deoxymanno-octulosonic acid (KDO) biosynthesis (3):
manes.s031600, LOC110612326, LOC110627357

Cell wall organisation > pectin > rhamnogalacturonan II > biosynthesis > glycosyl transferase (SIA) (2):
LOC110614019 LOC110600094
